Solute transport > primary active transport > VHP PPase family > proton-translocating pyrophosphatase (VHP2)
Ceratophyllum demersum, MapMan bin assignment (PLAZA 5.0)

Identifier: 24.1.4.2
Parent bin: Solute transport > primary active transport > VHP PPase family

Genes assigned to this bin (2):
- CDE04G1853
- CDE02G0119
